Valine, leucine, and isoleucine metabolism in Methylophilus rhizosphaerae CBMB127
Subsystem of EMBL GEMs Methylophilus rhizosphaerae CBMB127, a genome-scale metabolic model of Methylophilus rhizosphaerae CBMB127. It holds 15 reactions and 12 genes.
The model file names no subsystems; reactions are grouped by the subsystem or pathway that their identifiers have in BiGG, VMH, KEGG or MetaCyc, so a group may be only a fragment of its pathway.

- H+ + 2 Pyruvate => (S)-2-Acetolactate + CO2 in the cytosol. Acetolactate synthase (EC 2.2.1.6), encoded by WP_091471716.1 and WP_091471717.1.
- (R)-2,3-Dihydroxy-3-methylbutanoate + NADP+ <=> (S)-2-Acetolactate + H+ + NADPH in the cytosol. Ketol-acid reductoisomerase (2,3-dihydroxy-3-methylbutanoate) (EC 1.1.1.86), encoded by WP_091471715.1.
- (R)-2,3-Dihydroxy-3-methylbutanoate => 3-Methyl-2-oxobutanoate + H2O in the cytosol. Dihydroxy-acid dehydratase (2,3-dihydroxy-3-methylbutanoate) (EC 4.2.1.9), encoded by WP_091472827.1.
- 3-Methyl-2-oxobutanoate + Acetyl-CoA + H2O => 3-Carboxy-3-hydroxy-4-methylpentanoate + CoA + H+ in the cytosol. 2-isopropylmalate synthase (EC 2.3.3.13), encoded by WP_091468098.1 or WP_091471102.1 or WP_091472540.1.
- 2-Isopropylmaleate + H2O <=> 3-Carboxy-3-hydroxy-4-methylpentanoate in the cytosol. 2-isopropylmalate hydratase (EC 4.2.1.33), encoded by WP_091468088.1 and WP_091468092.1.
- 2-Oxoglutarate + L-Valine <=> 3-Methyl-2-oxobutanoate + L-Glutamate in the cytosol. Valine transaminase (EC 2.6.1.6), encoded by WP_091471778.1.
- 2-Oxoglutarate + L-Isoleucine <=> (S)-3-Methyl-2-oxopentanoate + L-Glutamate in the cytosol. Isoleucine transaminase (EC 2.6.1.42), encoded by WP_091471778.1.
- 4-Methyl-2-oxopentanoate + L-Glutamate => 2-Oxoglutarate + L-Leucine in the cytosol. Leucine transaminase (irreversible) (EC 2.6.1.67), encoded by WP_091471778.1.
- 3-Carboxy-2-hydroxy-4-methylpentanoate + NAD+ => 3-Carboxy-4-methyl-2-oxopentanoate + H+ + NADH in the cytosol. 3-isopropylmalate dehydrogenase (EC 1.1.1.85), encoded by WP_091468084.1.
- 3-Carboxy-4-methyl-2-oxopentanoate + H+ => 4-Methyl-2-oxopentanoate + CO2 in the cytosol. 2-Oxo-4-methyl-3-carboxypentanoate decarboxylation (EC 1.1.1.85), spontaneous (no gene).
- 3-Carboxy-2-hydroxy-4-methylpentanoate <=> 2-Isopropylmaleate + H2O in the cytosol. 3-isopropylmalate dehydratase (EC 4.2.1.33), encoded by WP_091468088.1 and WP_091468092.1.
- L-Threonine => 2-Oxobutanoate + Ammonium in the cytosol. L-threonine deaminase (EC 4.3.1.19), encoded by WP_091471434.1.
- 2-Oxobutanoate + H+ + Pyruvate => (S)-2-Aceto-2-hydroxybutanoate + CO2 in the cytosol. 2-aceto-2-hydroxybutanoate synthase (EC 2.2.1.6), encoded by WP_091471716.1 and WP_091471717.1.
- (S)-2-Aceto-2-hydroxybutanoate + H+ + NADPH <=> (R)-2,3-Dihydroxy-3-methylpentanoate + NADP+ in the cytosol. Ketol-acid reductoisomerase (2-Acetolactate) (EC 1.1.1.86), encoded by WP_091471715.1.
- (R)-2,3-Dihydroxy-3-methylpentanoate => (S)-3-Methyl-2-oxopentanoate + H2O in the cytosol. Dihydroxy-acid dehydratase (2,3-dihydroxy-3-methylpentanoate) (EC 4.2.1.9), encoded by WP_091472827.1.

Genes: WP_091471716.1, WP_091471717.1, WP_091472827.1, WP_091471778.1, WP_091468084.1, WP_091468088.1, WP_091468092.1, WP_091468098.1, WP_091471102.1, WP_091472540.1, WP_091471715.1, WP_091471434.1